XMP biosynthesis via de novo pathway in Paragemmobacter aquarius

Class: Purine metabolism. Proteins placed by automatic annotation (unreviewed entries).

Sub-pathway: XMP from IMP
Step 1 of 1: IMP dehydrogenase (EC 1.1.1.205). Genes: guaB (HYN69_08375, A0A2S0UL26)
  IMP + NAD(+) + H2O = XMP + NADH + H(+) [RHEA:11708]
